Organism: Phyllostachys edulis
Source: MapMan bin assignment (PLAZA 5.0)

Genes assigned to this bin (5):
PH02Gene27194, PH02Gene09517, PH02Gene44378, PH02Gene27192, PH02Gene38566

MapMan bin: RNA biosynthesis > RNA polymerase II-dependent transcription > transcription co-activation > SAGA complex > SPT recruitment module > component SPT20/ADA5
Identifier: 15.3.4.3.3.3
Parent bin: RNA biosynthesis > RNA polymerase II-dependent transcription > transcription co-activation > SAGA complex > SPT recruitment module
